Menaquinone biosynthesis in Winogradskyella aurantia

Class: Quinol/quinone metabolism. Proteins placed by automatic annotation (unreviewed entries).

Sub-pathway: menaquinol from 1,4-dihydroxy-2-naphthoate
Step 1 of 2: 1,4-dihydroxy-2-naphthoate polyprenyltransferase (EC 2.5.1.74). Genes: menA (CA834_05045, A0A265UXW8)
  an all-trans-polyprenyl diphosphate + 1,4-dihydroxy-2-naphthoate + H(+) = a 2-demethylmenaquinol + CO2 + diphosphate [RHEA:26478]
Step 2 of 2: demethylmenaquinone methyltransferase (EC 2.1.1.163). Genes: menG (CA834_07050, A0A265UV79)
  a 2-demethylmenaquinol + S-adenosyl-L-methionine = a menaquinol + S-adenosyl-L-homocysteine + H(+) [RHEA:42640]

Not placed at a step:
Member: 2-succinyl-5-enolpyruvyl-6-hydroxy-3-cyclohexene-1-carboxylic-acid synthase (EC 2.2.1.9). Genes: menD (CA834_05020, A0A265UXM9)
  isochorismate + 2-oxoglutarate + H(+) = 5-enolpyruvoyl-6-hydroxy-2-succinyl-cyclohex-3-ene-1-carboxylate + CO2 [RHEA:25593]
Member: 1,4-dihydroxy-2-naphthoyl-CoA synthase (EC 4.1.3.36). Genes: menB (CA834_05040, A0A265UXG6)
  2-succinylbenzoyl-CoA + H(+) = 1,4-dihydroxy-2-naphthoyl-CoA + H2O [RHEA:26562]
